Organism: Mus musculus
Source: Rat Genome Database disease ontology annotations
Evidence codes: ISO sequence orthology

Genes annotated directly (25):
- Actb (actin, beta): ISO from ClinVar PMID:25741868
- Aff3 (AF4/FMR2 family, member 3): ISO from ClinVar PMID:25741868
- Arhgef9 (CDC42 guanine nucleotide exchange factor 9): ISO from ClinVar PMID:28492532
- Cox20 (cytochrome c oxidase assembly protein 20): ISO from ClinVar PMID:25741868
- Eif5a (eukaryotic translation initiation factor 5A): ISO from ClinVar
- F11 (coagulation factor XI): ISO from ClinVar PMID:15026311
- Ino80 (INO80 complex subunit): ISO from ClinVar PMID:25741868
- Las1l (LAS1-like (S. cerevisiae)): ISO from ClinVar
- Magel2 (MAGE family member L2): ISO from ClinVar PMID:25473036
- Mecp2 (methyl CpG binding protein 2): ISO from ClinVar PMID:32581362
- Megf10 (multiple EGF-like-domains 10): ISO from ClinVar PMID:25741868
- Mettl23 (methyltransferase like 23): ISO from ClinVar PMID:25741868
- mt-Nd5 (NADH dehydrogenase 5, mitochondrial): ISO from ClinVar PMID:18977334
- Mtor (mechanistic target of rapamycin kinase): ISO from ClinVar PMID:27279227
- Nalcn (sodium leak channel, non-selective): ISO from ClinVar PMID:25741868
- Nos3 (nitric oxide synthase 3, endothelial cell): ISO PMID:16806535
- Phip (pleckstrin homology domain interacting protein): ISO from ClinVar PMID:25741868
- Qrich1 (glutamine-rich 1): ISO from ClinVar PMID:25741868
- Slc35a2 (solute carrier family 35 (UDP-galactose transporter), member A2): ISO from ClinVar PMID:25741868
- Spop (speckle-type BTB/POZ protein): ISO from ClinVar PMID:25741868
- Surf1 (surfeit gene 1): ISO from ClinVar PMID:28492532
- Tac1 (tachykinin 1): ISO PMID:18420958
- Tacr1 (tachykinin receptor 1): ISO PMID:18420958
- Tbcd (tubulin-specific chaperone d): ISO from ClinVar PMID:25741868
- Unc80 (unc-80, NALCN activator): ISO from ClinVar

Further genes annotated to more specific terms (8):
Ret, Edn3, Gdnf, Tlx3, Myo1h, Phox2b, Bdnf, Lbx1

Disease: central sleep apnea
A sleep apnea that is characterized by a malfunction of the basic neurological controls for breathing rate and the failure to give the signal to inhale, causing the individual to miss one or more cycles of breathing.
Identifier: DOID:9220
Synonyms: central alveolar hypoventilation; central alveolar hypoventilations; Central Alveolar Hypoventilation Syndrome; Central Apnea; central apneas; Central Sleep Apneas
Parent terms: is a sleep apnea
Child terms with annotated genes: congenital central hypoventilation syndrome (8)
